Transport in Acidovorax avenae subsp avenae ATCC 19860
Subsystem of EMBL GEMs Acidovorax avenae subsp avenae ATCC 19860, a genome-scale metabolic model of Acidovorax avenae subsp avenae ATCC 19860. It holds 67 reactions and 58 genes.
The model file names no subsystems; reactions are grouped by the subsystem or pathway that their identifiers have in BiGG, VMH, KEGG or MetaCyc, so a group may be only a fragment of its pathway.

reaction | equation | compartment | EC | gene rule | PMID
2PGLYCt6: 2 Phosphoglycolate transport inout via proton symport | H+ [extracellular space] + 2-Phosphoglycolate [extracellular space] ⇌ 2-Phosphoglycolate [cytosol] + H+ [cytosol] | several | - | - | -
3AMPt6: 3  AMP transport inout via proton symport | 3'-AMP [extracellular space] + H+ [extracellular space] ⇌ H+ [cytosol] + 3'-AMP [cytosol] | several | - | - | -
3CMPt6: 3  CMP transport in via proton symport | 3'-cmp [extracellular space] + H+ [extracellular space] ⇌ H+ [cytosol] + 3'-cmp [cytosol] | several | - | - | -
3GMPt6: Guanosine 3  phsophate transport inout via proton symport | 3'-GMP [extracellular space] + H+ [extracellular space] ⇌ H+ [cytosol] + 3'-GMP [cytosol] | several | - | - | -
3UMPt6: 3  UMP transport in via proton symport | 3'-UMP [extracellular space] + H+ [extracellular space] ⇌ H+ [cytosol] + 3'-UMP [cytosol] | several | - | - | -
5MTRt2: 5 Methylthio D ribose transport inout via proton symport | 5-Methylthio-D-ribose [extracellular space] + H+ [extracellular space] ⇌ 5-Methylthio-D-ribose [cytosol] + H+ [cytosol] | several | - | - | -
ASPt2r: L aspartate reversible transport via proton symport | L-Aspartate [extracellular space] + H+ [extracellular space] ⇌ L-Aspartate [cytosol] + H+ [cytosol] | several | - | WP_013593478.1 | -
BUTSabc: Butanesulfonate transport via ABC system | ATP [cytosol] + H2O [cytosol] + Butanesulfonate [extracellular space] → ADP [cytosol] + H+ [cytosol] + Phosphate [cytosol] + Butanesulfonate [cytosol] | several | - | - | -
CD2t4: Cadminum transport out via antiport | Cadmium [cytosol] + H+ [extracellular space] + Potassium [extracellular space] → H+ [cytosol] + Potassium [cytosol] + Cadmium [extracellular space] | several | - | - | -
CITt12: Citrate transport in via Ni complex | Citrate [extracellular space] + H+ [extracellular space] + Nickel [extracellular space] → Citrate [cytosol] + H+ [cytosol] + Nickel [cytosol] | several | - | - | -
CITt14: Citrate transport in via Ca complex | Calcium [extracellular space] + Citrate [extracellular space] + H+ [extracellular space] → Calcium [cytosol] + Citrate [cytosol] + H+ [cytosol] | several | - | - | -
COBALTt5: Cobalt (Co+2) transport via diffusion (extracellular to cytoplasm) | Co2+ [cytosol] ⇌ Co2+ [extracellular space] | several | - | WP_013592902.1 | -
CRO4t3: Chromate transport out via proton antiport | H+ [extracellular space] + Chromate [cytosol] → H+ [cytosol] + Chromate [extracellular space] | several | - | WP_013593200.1 or WP_013594692.1 | -
CTBTabc: Crotonobetaine transport in via ABC system | ATP [cytosol] + H2O [cytosol] + Crotonobetaine [extracellular space] → ADP [cytosol] + Crotonobetaine [cytosol] + H+ [cytosol] + Phosphate [cytosol] | several | - | - | -
Cut1: Copper export via ATPase | ATP [cytosol] + Cu2+ [cytosol] + H2O [cytosol] → ADP [cytosol] + H+ [cytosol] + Phosphate [cytosol] + Cu2+ [extracellular space] | several | 3.6.3.4 | WP_013592559.1 | -
DALAt2r: D-alanine transport via proton symport | D-Alanine [extracellular space] + H+ [extracellular space] ⇌ D-Alanine [cytosol] + H+ [cytosol] | several | - | WP_013595007.1 | -
DSERt2: D-serine transport via proton symport | H+ [extracellular space] + D-Serine [extracellular space] ⇌ H+ [cytosol] + D-Serine [cytosol] | several | - | WP_013595007.1 | -
ETHAt6: Ethanolamine transport inout via proton symport | Ethanolamine [extracellular space] + H+ [extracellular space] → Ethanolamine [cytosol] + H+ [cytosol] | several | - | WP_013597103.1 | -
ETHSabc: Ethanesulfonate transport via ABC system | ATP [cytosol] + H2O [cytosol] + Ethanesulfonate [extracellular space] → ADP [cytosol] + H+ [cytosol] + Phosphate [cytosol] + Ethanesulfonate [cytosol] | several | - | - | -
FE2abc: Iron (II) transport via ABC system | ATP [cytosol] + H2O [cytosol] + Fe2+ [extracellular space] → ADP [cytosol] + Fe2+ [cytosol] + H+ [cytosol] + Phosphate [cytosol] | several | - | WP_013593554.1 and WP_013594807.1 | -
FE3abc: Iron (III) transport via ABC system | ATP [cytosol] + H2O [cytosol] + Fe3+ [extracellular space] → ADP [cytosol] + Fe3+ [cytosol] + H+ [cytosol] + Phosphate [cytosol] | several | 3.6.3.30 | WP_013593554.1 and WP_013594807.1 | -
FOLt: Folate transport via proton simport | H+ [extracellular space] + Folate [extracellular space] ⇌ H+ [cytosol] + Folate [cytosol] | several | - | - | -
FRUpts: D-fructose transport via PEP:Pyr PTS | Phosphoenolpyruvate [cytosol] + D-Fructose [extracellular space] → D-Fructose 1-phosphate [cytosol] + Pyruvate [cytosol] | several | - | WP_013596825.1 or (WP_013596513.1 and WP_013596515.1) | -
FUMt2r: Fumarate reversible transport via symport | Fumarate [extracellular space] + H+ [extracellular space] ⇌ Fumarate [cytosol] + H+ [cytosol] | several | - | WP_013593478.1 | -
GALCTNt2r: D-galactonate transport via proton symport, reversible | D-Galactonate [extracellular space] + H+ [extracellular space] ⇌ D-Galactonate [cytosol] + H+ [cytosol] | several | - | - | -
GALCTRt2: Galactarate transport in via proton symport | H+ [extracellular space] + D Galactarate [extracellular space] → H+ [cytosol] + D Galactarate [cytosol] | several | - | - | -
GLCabc: D-glucose transport via ABC system | ATP [cytosol] + H2O [cytosol] + D-Glucose [extracellular space] → ADP [cytosol] + D-Glucose [cytosol] + H+ [cytosol] + Phosphate [cytosol] | several | 3.6.3.17 | WP_013593064.1 and WP_013596467.1 and WP_013597000.1 | -
GLCURt2r: D-glucuronate transport via proton symport, reversible | D-Glucuronate [extracellular space] + H+ [extracellular space] ⇌ D-Glucuronate [cytosol] + H+ [cytosol] | several | - | WP_013594102.1 | -
GLNabc: L-glutamine transport via ABC system | ATP [cytosol] + H2O [cytosol] + L-Glutamine [extracellular space] → ADP [cytosol] + L-Glutamine [cytosol] + H+ [cytosol] + Phosphate [cytosol] | several | 3.6.3.21 | (WP_013592868.1 and WP_013592869.1 and WP_013593603.1) or (WP_013592771.1 and WP_013592867.1 and WP_013596056.1 and WP_013596058.1) | -
GLUabc: L-glutamate transport via ABC system | ATP [cytosol] + H2O [cytosol] + L-Glutamate [extracellular space] → ADP [cytosol] + L-Glutamate [cytosol] + H+ [cytosol] + Phosphate [cytosol] | several | 3.6.3.21 | WP_013593447.1 and WP_013593603.1 | -
GLUt2r: L glutamate transport via proton symport  reversible | L-Glutamate [extracellular space] + H+ [extracellular space] ⇌ L-Glutamate [cytosol] + H+ [cytosol] | several | - | WP_013593478.1 | -
GLUt4: Na+/glutamate symport | L-Glutamate [extracellular space] + Sodium [extracellular space] → L-Glutamate [cytosol] + Sodium [cytosol] | several | - | WP_013593478.1 | -
GLYBt2r: Glycine betaine transport via proton symport, reversible | Glycine betaine [extracellular space] + H+ [extracellular space] ⇌ Glycine betaine [cytosol] + H+ [cytosol] | several | - | WP_013595525.1 | -
GLYC3Pabc: Sn-Glycerol 3-phosphate transport via ABC system | ATP [cytosol] + H2O [cytosol] + Glycerol 3-phosphate [extracellular space] → ADP [cytosol] + Glycerol 3-phosphate [cytosol] + H+ [cytosol] + Phosphate [cytosol] | several | 3.6.3.20 | WP_013595952.1 and WP_013595953.1 and WP_013595954.1 and WP_013595955.1 | -
HEXSabc: Hexanesulfonate transport via ABC system | ATP [cytosol] + H2O [cytosol] + Hexanesulfonate [extracellular space] → ADP [cytosol] + H+ [cytosol] + Phosphate [cytosol] + Hexanesulfonate [cytosol] | several | - | - | -
HISt2r: L histidine reversible transport via proton symport | H+ [extracellular space] + L-Histidine [extracellular space] ⇌ H+ [cytosol] + L-Histidine [cytosol] | several | - | WP_013594160.1 | -
HPACt2r: Ydroxyphenylacetate transport in via proton symporter | H+ [extracellular space] + 4-Hydroxyphenylacetate [extracellular space] ⇌ H+ [cytosol] + 4-Hydroxyphenylacetate [cytosol] | several | - | WP_013595408.1 | -
INSTt2: Inositol transport in via proton symport | H+ [extracellular space] + Myo-Inositol [extracellular space] ⇌ H+ [cytosol] + Myo-Inositol [cytosol] | several | - | - | -
ISTNTabc: Isethionate transport via ABC system | ATP [cytosol] + H2O [cytosol] + Isethionate [extracellular space] → ADP [cytosol] + H+ [cytosol] + Phosphate [cytosol] + Isethionate [cytosol] | several | - | - | -
LYSt3r: L lysine transport out via proton antiport reversible | L-Lysine [cytosol] + H+ [extracellular space] → H+ [cytosol] + L-Lysine [extracellular space] | several | - | WP_013593040.1 | -
MALt2r: L malate reversible transport via proton symport | H+ [extracellular space] + L-Malate [extracellular space] ⇌ H+ [cytosol] + L-Malate [cytosol] | several | - | WP_013593478.1 | -
MALtpp: Malate transport via diffusion (periplasm to cytosol) | H+ [periplasm] + L-Malate [periplasm] ⇌ H+ [cytosol] + L-Malate [cytosol] | several | - | - | -
MALTabc: Maltose transport via ABC system | ATP [cytosol] + H2O [cytosol] + Maltose [extracellular space] → ADP [cytosol] + H+ [cytosol] + Maltose [cytosol] + Phosphate [cytosol] | several | 3.6.3.19 | WP_013593064.1 and WP_013596467.1 and WP_013597000.1 | -
MALTHPabc | ATP [cytosol] + H2O [cytosol] + Maltoheptaose [extracellular space] → ADP [cytosol] + H+ [cytosol] + Maltoheptaose [cytosol] + Phosphate [cytosol] | several | - | WP_013593064.1 and WP_013596467.1 and WP_013597000.1 | -
METabc: L-methionine transport via ABC system | ATP [cytosol] + H2O [cytosol] + L-Methionine [extracellular space] → ADP [cytosol] + H+ [cytosol] + L-Methionine [cytosol] + Phosphate [cytosol] | several | - | WP_011795636.1 and WP_013595084.1 and WP_041828766.1 | -
MGt5: Magnesium transport in/out via permease (no H+) | Magnesium [extracellular space] → Magnesium [cytosol] | several | - | WP_013592902.1 | -
MNt2: Manganese transport in via proton symport | H+ [extracellular space] + Mn2+ [extracellular space] → H+ [cytosol] + Mn2+ [cytosol] | several | - | WP_013594110.1 | -
NO3t7: Nitrate transport in via nitrite antiport | Nitrite [cytosol] + Nitrate [extracellular space] → Nitrate [cytosol] + Nitrite [extracellular space] | several | - | WP_013592622.1 | -
OAO5t3pp: O-antigen unit (O5) translocase | H+ [periplasm] + Undecaprenyl diphosphate galactose-rhamnose-mannose-abequose-acetyl [cytosol] → H+ [cytosol] + Undecaprenyl diphosphate galactose-rhamnose-mannose-abequose-acetyl [periplasm] | several | - | - | -
OAO5t3ex: O-antigen unit (O5) translocase | Undecaprenyl diphosphate galactose-rhamnose-mannose-abequose-acetyl [periplasm] → Undecaprenyl diphosphate galactose-rhamnose-mannose-abequose-acetyl [extracellular space] | several | - | - | -
OCDCAt2pp: Octadecanoate transport via proton symport | H+ [periplasm] + Octadecanoate (n-C18:0) [periplasm] → H+ [cytosol] + Octadecanoate (n-C18:0) [cytosol] | several | - | WP_013593450.1 | -
OCDCEAt2pp: Octadecenoate transport via proton symport | H+ [periplasm] + Octadecenoate (n-C18:1) [periplasm] → H+ [cytosol] + Octadecenoate (n-C18:1) [cytosol] | several | - | WP_013593450.1 | -
PIabc: Phosphate transport via ABC system | ATP [cytosol] + H2O [cytosol] + Phosphate [extracellular space] → ADP [cytosol] + H+ [cytosol] + 2 Phosphate [cytosol] | several | 3.6.3.27 | WP_013594986.1 and WP_013594987.1 and WP_013594988.1 and WP_013594989.1 | -
PIt7: Phosphate transport in/out via three Na+ symporter | 3 Sodium [extracellular space] + Phosphate [extracellular space] → 3 Sodium [cytosol] + Phosphate [cytosol] | several | - | WP_013595718.1 | -
PROabc: L-proline transport via ABC system | ATP [cytosol] + H2O [cytosol] + L-Proline [extracellular space] → ADP [cytosol] + H+ [cytosol] + Phosphate [cytosol] + L-Proline [cytosol] | several | - | WP_013593977.1 and WP_013593979.1 and WP_085944764.1 | -
RIBabc: D-ribose transport via ABC system | ATP [cytosol] + H2O [cytosol] + D-Ribose [extracellular space] → ADP [cytosol] + H+ [cytosol] + Phosphate [cytosol] + D-Ribose [cytosol] | several | 3.6.3.17 | (WP_013593064.1 and WP_013596467.1 and WP_013597000.1) or (WP_013595282.1 and WP_013595286.1 and WP_013595288.1 and WP_041828783.1) | -
SKMt2 | H+ [extracellular space] + Shikimate [extracellular space] ⇌ H+ [cytosol] + Shikimate [cytosol] | several | - | WP_013596601.1 | -
SO4t2: Sulfate transport in via proton symport | H+ [extracellular space] + Sulfate [extracellular space] → H+ [cytosol] + Sulfate [cytosol] | several | - | WP_013592982.1 or WP_013594682.1 | -
St: Sulfur diffusion | Sulfur [extracellular space] ⇌ Sulfur [cytosol] | several | - | none (spontaneous) | -
SULAabc: Sulfoacetate transport via ABC system | ATP [cytosol] + H2O [cytosol] + Sulfoacetate [extracellular space] → ADP [cytosol] + H+ [cytosol] + Phosphate [cytosol] + Sulfoacetate [cytosol] | several | - | - | -
SULabc: Sulfate transport via ABC system | ATP [cytosol] + H2O [cytosol] + Sulfate [extracellular space] → ADP [cytosol] + H+ [cytosol] + Phosphate [cytosol] + Sulfate [cytosol] | several | 3.6.3.25 | WP_013594682.1 | -
TREabc: Trehalose  transport via ABC system | ATP [cytosol] + H2O [cytosol] + Trehalose [extracellular space] → ADP [cytosol] + H+ [cytosol] + Phosphate [cytosol] + Trehalose [cytosol] | several | - | WP_013593064.1 and WP_013596467.1 and WP_013597000.1 | -
TSULabc: Thiosulfate transport via ABC system | ATP [cytosol] + H2O [cytosol] + Thiosulfate [extracellular space] → ADP [cytosol] + H+ [cytosol] + Phosphate [cytosol] + Thiosulfate [cytosol] | several | 3.6.3.25 | WP_013594682.1 | -
URAt2: Uracil transport in via proton symport | H+ [extracellular space] + Uracil [extracellular space] → H+ [cytosol] + Uracil [cytosol] | several | - | WP_013592646.1 | -
URATEt_1: Urate permease | H+ [extracellular space] + Urate [extracellular space] ⇌ H+ [cytosol] + Urate [cytosol] | several | - | WP_013593540.1 | -
XANt2: Xanthine transport in via proton symport | H+ [extracellular space] + Xanthine [extracellular space] → H+ [cytosol] + Xanthine [cytosol] | several | - | WP_013593540.1 | -
XYLabc: D-xylose transport via ABC system | ATP [cytosol] + H2O [cytosol] + D-Xylose [extracellular space] → ADP [cytosol] + H+ [cytosol] + Phosphate [cytosol] + D-Xylose [cytosol] | several | - | (WP_013593064.1 and WP_013596467.1 and WP_013597000.1) or (WP_013595283.1 and WP_013595284.1 and WP_041828782.1) | -